XMP biosynthesis via de novo pathway in Paenibacillus lemnae

Class: Purine metabolism. Proteins placed by automatic annotation (unreviewed entries).

Sub-pathway: XMP from IMP
Step 1 of 1: IMP dehydrogenase (EC 1.1.1.205). Genes: guaB (HII30_19135, A0A848MCC2)
  IMP + NAD(+) + H2O = XMP + NADH + H(+) [RHEA:11708]
